Ornithine biosynthesis

Organism: Aegilops umbellulata
Source: Plant Reactome R-AUM-1119539; GO: L-ornithine biosynthetic process (GO:0006592)

Inferred computationally, by protein orthology, from the curated rice pathway; names of forms and residue numbers follow that pathway's proteins.

Part of: Amino acid biosynthesis

Steps in order:

1. L-Glu converts to NAcGlu
Reaction: L-Glu + Ac-CoA → NAcGlu + CoA-SH
Location: plastid stroma
Enzyme or catalyst: AeUmb.TA1851.r1.7UG0004320, L-glutamate N-acetyltransferase activity, acting on acetyl-CoA as donor (EC 2.3.1.1)
Where:
  L-Glu = L-glutamate(1-)
  Ac-CoA = acetyl-CoA(4-)
  NAcGlu = N-acetyl-L-glutamic acid
  CoA-SH = coenzyme A(4-)
Followed by: step 2

2. Conversion of NAcGlu to N-acetylglutamyl phosphate
Reaction: NAcGlu + ATP → N-acetylglutamyl-phosphate + ADP
Location: plastid stroma
Enzyme or catalyst: Acetylglutamate kinase, acetylglutamate kinase activity (EC 2.7.2.8)
Where:
  N-acetylglutamyl-phosphate = N-acetyl-L-gamma-glutamyl phosphate
  Acetylglutamate kinase = any of AeUmb.TA1851.r1.4UG0016600, AeUmb.TA1851.r1.2UG0027270
Followed by: step 3

3. Conversion of N-acetylglutamyl phosphate to N-acetyl-L-glutamate-5-semialdehyde
Reaction: N-acetylglutamyl-phosphate + NADPH → N-acetyl-L-glutamate 5-semialdehyde + NADP+ + Pi
Location: plastid stroma
Enzyme or catalyst: AeUmb.TA1851.r1.6UG0009020, N-acetyl-gamma-glutamyl-phosphate reductase (NADP+) activity (EC 1.2.1.38)
Where:
  N-acetyl-L-glutamate 5-semialdehyde = 2-acetamido-5-oxopentanoic acid
Followed by: step 4

4. Conversion of L-Glu to N-acetyl-L-ornithine
Reaction: L-Glu + N-acetyl-L-glutamate 5-semialdehyde → N-acetyl-L-ornithine + 2OG
Location: plastid stroma
Enzyme or catalyst: AeUmb.TA1851.r1.1UG0007510, aspartate-semialdehyde dehydrogenase (NADP+) activity (EC 1.2.1.11)
Where:
  N-acetyl-L-ornithine = N(2)-acetyl-L-ornithine
  2OG = 2-oxoglutarate(2-)
Followed by: step 5
Leads on, in another pathway, to: Synthesis of L-Ornithine catalyzed by acetyltransferase (in Arginine biosynthesis)

5. Synthesis of L-Ornithine catalyzed by deacetylase
Reaction: N-acetyl-L-ornithine + H2O → L-Orn + CH3COO-
Location: plastid stroma
Enzyme or catalyst: AeUmb.TA1851.r1.4UG0015370, acetylornithine deacetylase activity (EC 3.5.1.16)
Where:
  L-Orn = L-ornithinium(1+)
  CH3COO- = acetic acid
Leads on, in another pathway, to: ornithine carbamoyltransferase (in Proline biosynthesis V (from arginine)); Conversion of L-Ornithine to L-citrulline (in Arginine biosynthesis); ornithine carbamoyltransferase (L-ornithine to L-citrulline) (in Citrulline biosynthesis)

Participating genes (6): AeUmb.TA1851.r1.1UG0007510, AeUmb.TA1851.r1.2UG0027270, AeUmb.TA1851.r1.4UG0015370, AeUmb.TA1851.r1.4UG0016600, AeUmb.TA1851.r1.6UG0009020, AeUmb.TA1851.r1.7UG0004320